Galactose metabolism in Mycobacterium vaccae 95051
Subsystem of EMBL GEMs Mycobacterium vaccae 95051, a genome-scale metabolic model of Mycobacterium vaccae 95051. It holds 3 reactions and 1 gene.
The model file names no subsystems; reactions are grouped by the subsystem or pathway that their identifiers have in BiGG, VMH, KEGG or MetaCyc, so a group may be only a fragment of its pathway.

reaction | equation | compartment | EC | gene rule | PMID
Galactose 1 phosphate uridylyltransferase | Alpha-D-Galactose 1-phosphate + H+ + UTP <-> Diphosphate + UDPgalactose | cytosol | 2.7.7.64 | WP_081528957.1 | -
Beta-glucuronidase (tryptophanyl) | H2O + Tryptophanyl-beta-D-glucuronide -> D-Glucuronate + H+ + L-Tryptophan | cytosol | - | - | -
Glucuronosyltransferase (tryptophanyl) | L-Tryptophan + UDP-D-glucuronate <-> UDP + Tryptophanyl-beta-D-glucuronide | cytosol | - | - | -